Glutathione biosynthesis in Haematobacter genomosp. 1

Class: Sulfur metabolism. Proteins placed by automatic annotation (unreviewed entries).

Sub-pathway: glutathione from L-cysteine and L-glutamate
Step 2 of 2: glutathione synthase (EC 6.3.2.3). Genes: gshB (CDV49_01785, A0A212AGA2)
  gamma-L-glutamyl-L-cysteine + glycine + ATP = glutathione + ADP + phosphate + H(+) [RHEA:13557]
